DTTP biosynthesis in Mycobacterium florentinum

Class: Pyrimidine metabolism. Proteins placed by automatic annotation (unreviewed entries).

Member: thymidylate synthase (EC 2.1.1.45). Genes: thyA (AWC05_07155, A0A1X1TUN4)
  dUMP + (6R)-5,10-methylene-5,6,7,8-tetrahydrofolate = 7,8-dihydrofolate + dTMP [RHEA:12104]
Member: thymidylate synthase (FAD) (EC 2.1.1.148). Genes: thyX (AWC05_07185, A0A1X1TV61)
  dUMP + (6R)-5,10-methylene-5,6,7,8-tetrahydrofolate + NADPH + H(+) = dTMP + (6S)-5,6,7,8-tetrahydrofolate + NADP(+) [RHEA:29043]
